Organism: Microvirga mediterraneensis. Proteins placed by automatic annotation (unreviewed entries).

Member: glycine hydroxymethyltransferase (EC 2.1.2.1); D-alanine 2-hydroxymethyltransferase (EC 2.1.2.7). Genes: glyA (H0S73_14080, A0A838BP90)
  (6R)-5,10-methylene-5,6,7,8-tetrahydrofolate + glycine + H2O = (6S)-5,6,7,8-tetrahydrofolate + L-serine [RHEA:15481]
  (6R)-5,10-methylene-5,6,7,8-tetrahydrofolate + D-alanine + H2O = 2-methylserine + (6S)-5,6,7,8-tetrahydrofolate [RHEA:10064]
Member: methylenetetrahydrofolate reductase (NADH) (EC 1.5.1.54); methylenetetrahydrofolate reductase [NAD(P)H] (EC 1.5.1.20). Genes: metF (H0S73_09285, A0A838BML1)
  (6S)-5-methyl-5,6,7,8-tetrahydrofolate + NAD(+) = (6R)-5,10-methylene-5,6,7,8-tetrahydrofolate + NADH + H(+) [RHEA:19821]
Member: methenyltetrahydrofolate cyclohydrolase (EC 3.5.4.9); methylenetetrahydrofolate dehydrogenase (NADP(+)) (EC 1.5.1.5). Genes: folD (H0S73_02575, A0A838BJ80)
  (6R)-5,10-methenyltetrahydrofolate + H2O = (6R)-10-formyltetrahydrofolate + H(+) [RHEA:23700]
  (6R)-5,10-methylene-5,6,7,8-tetrahydrofolate + NADP(+) = (6R)-5,10-methenyltetrahydrofolate + NADPH [RHEA:22812]

Pathway: tetrahydrofolate interconversion (one-carbon metabolism) in Microvirga mediterraneensis.
